One subsystem of AGORA2 Lachnospiraceae nov ERR2221183, a genome-scale metabolic model of Lachnospiraceae nov ERR2221183, version 2.01: 29 reactions and 54 genes.
Reactions are grouped by the subsystem they have in other AGORA2 strains.

reaction | equation | compartment | EC | gene rule | PMID
6-phospho-beta-glucosidase | H2O + Salicin 6-phosphate => 2-(Hydroxymethyl)phenol + D-Glucose 6-phosphate | cytoplasm | 3.2.1.86 | ERR2221183.contigs.RAST.CDS.1249 or ERR2221183.contigs.RAST.CDS.5299 or ERR2221183.contigs.RAST.CDS.1969 or ERR2221183.contigs.RAST.CDS.1471 or ERR2221183.contigs.RAST.CDS.5298 or ERR2221183.contigs.RAST.CDS.3071 | -
alpha-D-Glucose 6-phosphate ketol-isomerase | D-Glucose 6-phosphate <=> beta-D-glucose 6-phosphate | cytoplasm | 5.3.1.9 | ERR2221183.contigs.RAST.CDS.4947 | -
beta-D-Glucose 6-phosphate ketol-isomerase | beta-D-glucose 6-phosphate <=> D-Fructose 6-phosphate | cytoplasm | 5.3.1.9 | ERR2221183.contigs.RAST.CDS.4947 | -
Phosphofructokinase | ATP + D-Fructose 6-phosphate => ADP + D-Fructose 1,6-bisphosphate + H+ | cytoplasm | 2.7.1.11 | ERR2221183.contigs.RAST.CDS.4779 or ERR2221183.contigs.RAST.CDS.5419 or ERR2221183.contigs.RAST.CDS.2991 or ERR2221183.contigs.RAST.CDS.4650 or ERR2221183.contigs.RAST.CDS.3608 or ERR2221183.contigs.RAST.CDS.463 or ERR2221183.contigs.RAST.CDS.1459 | -
Fructose-Bisphosphate Aldolase | D-Fructose 1,6-bisphosphate <=> Dihydroxyacetone phosphate + Glyceraldehyde 3-phosphate | cytoplasm | 4.1.2.13 | ERR2221183.contigs.RAST.CDS.795 or ERR2221183.contigs.RAST.CDS.1422 or ERR2221183.contigs.RAST.CDS.1348 or ERR2221183.contigs.RAST.CDS.3607 or ERR2221183.contigs.RAST.CDS.5515 or ERR2221183.contigs.RAST.CDS.590 or ERR2221183.contigs.RAST.CDS.3606 or ERR2221183.contigs.RAST.CDS.470 | -
Triose-Phosphate Isomerase | Dihydroxyacetone phosphate <=> Glyceraldehyde 3-phosphate | cytoplasm | 5.3.1.1 | ERR2221183.contigs.RAST.CDS.3609 or ERR2221183.contigs.RAST.CDS.4648 or ERR2221183.contigs.RAST.CDS.4922 or ERR2221183.contigs.RAST.CDS.4649 | -
Glyceraldehyde-3-Phosphate Dehydrogenase | Glyceraldehyde 3-phosphate + NAD+ + phosphate <=> 3-Phospho-D-glyceroyl phosphate + H+ + NADH | cytoplasm | 1.2.1.12, 1.2.1.59 | ERR2221183.contigs.RAST.CDS.4920 | -
Acylphosphatase | 3-Phospho-D-glyceroyl phosphate + H2O => 3-Phospho-D-glycerate + H+ + phosphate | cytoplasm | 3.6.1.7 | ERR2221183.contigs.RAST.CDS.4002 | -
Phosphoglycerate Kinase | 3-Phospho-D-glycerate + ATP <=> 3-Phospho-D-glyceroyl phosphate + ADP | cytoplasm | 2.7.2.3 | ERR2221183.contigs.RAST.CDS.4921 | -
Phosphoglycerate Mutase | D-Glycerate 2-phosphate <=> 3-Phospho-D-glycerate | cytoplasm | 5.4.2.1, 5.4.2.11, 5.4.2.12 | ERR2221183.contigs.RAST.CDS.4923 | -
Fructose-Bisphosphatase | D-Fructose 1,6-bisphosphate + H2O => D-Fructose 6-phosphate + phosphate | cytoplasm | 3.1.3.11 | ERR2221183.contigs.RAST.CDS.479 or ERR2221183.contigs.RAST.CDS.3171 | -
Glucose-6-Phosphate Isomerase | D-Glucose 6-phosphate <=> D-Fructose 6-phosphate | cytoplasm | 5.3.1.9 | ERR2221183.contigs.RAST.CDS.4947 | -
Salicin 6 phosphate glucohydrolase | H2O + Salicin 6-phosphate => 2-(Hydroxymethyl)phenol + beta-D-glucose 6-phosphate | cytoplasm | 3.2.1.86 | ERR2221183.contigs.RAST.CDS.5299 or ERR2221183.contigs.RAST.CDS.1249 or ERR2221183.contigs.RAST.CDS.3071 or ERR2221183.contigs.RAST.CDS.5298 or ERR2221183.contigs.RAST.CDS.1471 or ERR2221183.contigs.RAST.CDS.1969 | -
Arbutin 6-phosphate glucohydrolase | Arbutin 6-phosphate + H2O => D-Glucose 6-phosphate + Hydroquinone | cytoplasm | 3.2.1.86 | ERR2221183.contigs.RAST.CDS.1471 or ERR2221183.contigs.RAST.CDS.1969 or ERR2221183.contigs.RAST.CDS.5298 or ERR2221183.contigs.RAST.CDS.3071 or ERR2221183.contigs.RAST.CDS.1249 or ERR2221183.contigs.RAST.CDS.5299 | -
Arbutin 6-phosphate glucohydrolase | Arbutin 6-phosphate + H2O => beta-D-glucose 6-phosphate + Hydroquinone | cytoplasm | 3.2.1.86 | ERR2221183.contigs.RAST.CDS.1249 or ERR2221183.contigs.RAST.CDS.5299 or ERR2221183.contigs.RAST.CDS.1969 or ERR2221183.contigs.RAST.CDS.1471 or ERR2221183.contigs.RAST.CDS.5298 or ERR2221183.contigs.RAST.CDS.3071 | -
alcohol dehydrogenase (ethanol) | Ethanol + NAD+ <=> Acetaldehyde + H+ + NADH | cytoplasm | 1.1.1.1, 1.1.1.71 | ERR2221183.contigs.RAST.CDS.1587 or ERR2221183.contigs.RAST.CDS.2726 or ERR2221183.contigs.RAST.CDS.3369 or ERR2221183.contigs.RAST.CDS.3062 | -
6-phospho-beta-glucosidase | 6-Phospho-beta-D-glucosyl-(1,4)-D-glucose + H2O => D-Glucose 6-phosphate + D-glucose | cytoplasm | 3.2.1.86 | ERR2221183.contigs.RAST.CDS.1249 or ERR2221183.contigs.RAST.CDS.5299 or ERR2221183.contigs.RAST.CDS.1969 or ERR2221183.contigs.RAST.CDS.1471 or ERR2221183.contigs.RAST.CDS.5298 or ERR2221183.contigs.RAST.CDS.3071 | -
aldose 1-epimerase (glucose), reversible | beta D-glucose <=> D-glucose | cytoplasm | 5.1.3.3 | ERR2221183.contigs.RAST.CDS.3597 or ERR2221183.contigs.RAST.CDS.3163 | -
Hexokinase (D-Glucose:ATP) | ATP + D-glucose => ADP + D-Glucose 6-phosphate + H+ | cytoplasm | 2.7.1.1, 2.7.1.2 | ERR2221183.contigs.RAST.CDS.1812 or ERR2221183.contigs.RAST.CDS.1545 | -
Enolase | D-Glycerate 2-phosphate <=> H2O + Phosphoenolpyruvate | cytoplasm | 4.2.1.11 | ERR2221183.contigs.RAST.CDS.2972 or ERR2221183.contigs.RAST.CDS.198 | -
Pyruvate Kinase | ADP + H+ + Phosphoenolpyruvate => ATP + Pyruvate | cytoplasm | 2.7.1.40 | ERR2221183.contigs.RAST.CDS.4164 | -
L-Lactate Dehydrogenase | L-lactate + NAD+ <=> H+ + NADH + Pyruvate | cytoplasm | 1.1.1.27 | ERR2221183.contigs.RAST.CDS.1631 | -
Pyruvate,phosphate dikinase. | ATP + phosphate + Pyruvate => AMP + H+ + Phosphoenolpyruvate + Diphosphate | cytoplasm | 2.7.9.1 | ERR2221183.contigs.RAST.CDS.757 | -
phosphoenolpyruvate synthase | ATP + H2O + Pyruvate => AMP + 2 H+ + Phosphoenolpyruvate + phosphate | cytoplasm | 2.7.9.2 | ERR2221183.contigs.RAST.CDS.3781 | -
fructose-1-phosphate kinase | ATP + D-Fructose 1-phosphate => ADP + D-Fructose 1,6-bisphosphate + H+ | cytoplasm | 2.7.1.56 | ERR2221183.contigs.RAST.CDS.2555 and unknown gene | -
glucose-1-phosphate adenylyltransferase | ATP + D-Glucose 1-phosphate + H+ => ADP alpha-D-glucoside(2-) + Diphosphate | cytoplasm | 2.7.7.27 | (ERR2221183.contigs.RAST.CDS.5112 or ERR2221183.contigs.RAST.CDS.4963 or ERR2221183.contigs.RAST.CDS.4962) and ERR2221183.contigs.RAST.CDS.5113 | -
ATPD-glucose 6-phosphotransferase | ATP + beta D-glucose => ADP + beta-D-glucose 6-phosphate + H+ | cytoplasm | 2.7.1.1 | ERR2221183.contigs.RAST.CDS.1812 or ERR2221183.contigs.RAST.CDS.1545 | -
pyruvate dehydrogenase (dihydrolipoamide dehydrogenase) | dihydrolipoamide + NAD+ => H+ + lipoamide + NADH | cytoplasm | 1.8.1.4 | ERR2221183.contigs.RAST.CDS.3641 or ERR2221183.contigs.RAST.CDS.902 or ERR2221183.contigs.RAST.CDS.5679 | -
Phosphofructokinase | ATP + D-Tagatose 6-phosphate => ADP + H+ + D-Tagatose 1,6-biphosphate | cytoplasm | 2.7.1.11 | (unknown gene and ERR2221183.contigs.RAST.CDS.2555) or ERR2221183.contigs.RAST.CDS.4779 or ERR2221183.contigs.RAST.CDS.5419 or ERR2221183.contigs.RAST.CDS.2991 or ERR2221183.contigs.RAST.CDS.4650 or ERR2221183.contigs.RAST.CDS.3608 or ERR2221183.contigs.RAST.CDS.463 or ERR2221183.contigs.RAST.CDS.1459 | -

Subsystem: Glycolysis/gluconeogenesis